Fatty acid biosynthesis in Eubacterium ramulus ATCC 29099

Class: Lipid metabolism. Proteins placed by automatic annotation (unreviewed entries).

Member: beta-ketoacyl-[acyl-carrier-protein] synthase III (EC 2.3.1.180); branched-chain beta-ketoacyl-[acyl-carrier-protein] synthase (EC 2.3.1.300). Genes: fabH (HMPREF0373_00616, U2Q2U8)
  malonyl-[ACP] + acetyl-CoA + H(+) = 3-oxobutanoyl-[ACP] + CO2 + CoA [RHEA:12080]
  2-methylpropanoyl-CoA + malonyl-[ACP] + H(+) = 4-methyl-3-oxopentanoyl-[ACP] + CO2 + CoA [RHEA:42268]
  3-methylbutanoyl-CoA + malonyl-[ACP] + H(+) = 5-methyl-3-oxohexanoyl-[ACP] + CO2 + CoA [RHEA:42272]
  (2S)-2-methylbutanoyl-CoA + malonyl-[ACP] + H(+) = (4S)-4-methyl-3-oxohexanoyl-[ACP] + CO2 + CoA [RHEA:42276]
Member: 3-oxoacyl-[acyl-carrier-protein] reductase (EC 1.1.1.100). Genes: HMPREF0373_00451 (U2RK39)
  a (3R)-hydroxyacyl-[ACP] + NADP(+) = a 3-oxoacyl-[ACP] + NADPH + H(+) [RHEA:17397]
Member: beta-ketoacyl-[acyl-carrier-protein] synthase I (EC 2.3.1.41); beta-ketoacyl-[acyl-carrier-protein] synthase II (EC 2.3.1.179). Genes: HMPREF0373_00450 (U2Q3W5)
  a fatty acyl-[ACP] + malonyl-[ACP] + H(+) = a 3-oxoacyl-[ACP] + holo-[ACP] + CO2 [RHEA:22836]
  (9Z)-hexadecenoyl-[ACP] + malonyl-[ACP] + H(+) = 3-oxo-(11Z)-octadecenoyl-[ACP] + holo-[ACP] + CO2 [RHEA:55040]
Other members. Genes: HMPREF0373_00449 (U2PKK5), acpP (HMPREF0373_00454, U2PKL1), acpP (HMPREF0373_01329, U2PUA7), HMPREF0373_01133 (U2PZC5)
